Phosphatidylglycerol biosynthesis in Clostridium tetani E88

Class: Phospholipid metabolism. Proteins placed by automatic annotation (unreviewed entries).

Sub-pathway: phosphatidylglycerol from CDP-diacylglycerol
Step 1 of 2: CDP-diacylglycerol--glycerol-3-phosphate 1-phosphatidyltransferase (EC 2.7.8.5). Genes: CTC_01288 (Q895I6), CTC_00117 (Q899Q3)
  a CDP-1,2-diacyl-sn-glycerol + sn-glycerol 3-phosphate = a 1,2-diacyl-sn-glycero-3-phospho-(1'-sn-glycero-3'-phosphate) + CMP + H(+) [RHEA:12593]
